O-Antigen nucleotide sugar biosynthesis - Ceratitis capitata (Mediterranean fruit fly)
KEGG pathway ccat00541
Organism: Ceratitis capitata (Mediterranean fruit fly) (Eukaryotes > Animals > Insects > Diptera)
Projected from a reference pathway through KEGG orthologs, so not all of it need apply to this organism.
Only part of this genome's gene assignments is listed here.
Class: Metabolism > Glycan biosynthesis and metabolism

GDP-L-Fuc biosynthesis, GDP-Man => GDP-L-Fuc (module M01016, complete in this genome)
Step 1: GDP-mannose => GDP-4-dehydro-6-deoxy-D-mannose. GDP-mannose <=> GDP-4-dehydro-6-deoxy-D-mannose + H2O (R00888, EC 4.2.1.47). Catalysed by GDPmannose 4,6-dehydratase: Gmd (101462032).
Step 2: GDP-4-dehydro-6-deoxy-D-mannose => GDP-L-fucose. GDP-L-fucose + NADP+ <=> GDP-4-dehydro-6-deoxy-D-mannose + NADPH + H+ (R05692, EC 1.1.1.271). Catalysed by GDP-L-fucose synthase: Gmer (101461055).

CMP-Neu5Ac/Neu5Gc biosynthesis, animals, UDP-GlcNAc => CMP-Neu5Ac => CMP-Neu5Gc (module M00955, partly present)
Step 1: UDP-N-acetyl-alpha-D-glucosamine => N-Acetyl-D-mannosamine. Reaction R00414.
Step 2: N-Acetyl-D-mannosamine => N-Acetyl-D-mannosamine 6-phosphate. Reaction R02705.
Step 3: N-Acetyl-D-mannosamine 6-phosphate <=> N-Acetylneuraminate 9-phosphate. N-Acetylneuraminate 9-phosphate + Orthophosphate <=> N-Acetyl-D-mannosamine 6-phosphate + Phosphoenolpyruvate + H2O (R04435, EC 2.5.1.56, 2.5.1.57). Catalysed by sialic acid synthase: NANS (101459749).
Step 4: N-Acetylneuraminate 9-phosphate => N-Acetylneuraminate. N-Acetylneuraminate 9-phosphate + H2O <=> N-Acetylneuraminate + Orthophosphate (R01805, EC 3.1.3.29). Catalysed by N-acylneuraminate-9-phosphatase: 101451032.
Step 5: N-Acetylneuraminate <=> CMP-N-acetylneuraminate. CTP + N-Acetylneuraminate <=> Diphosphate + CMP-N-acetylneuraminate (R01117, EC 2.7.7.43). Catalysed by N-acylneuraminate/3-deoxy-D-glycero-D-galacto-nononate cytidylyltransferase: Csas (101454971).
Step 6: CMP-N-acetylneuraminate => CMP-N-glycoloylneuraminate. Reaction R01115.

Further reactions
* UDP-glucose => UDP-glucuronate. UDP-glucose + H2O + 2 NAD+ <=> UDP-glucuronate + 2 NADH + 2 H+ (R00286, EC 1.1.1.22). Catalysed by UDPglucose 6-dehydrogenase: sgl (101463291).
* D-Mannose 6-phosphate => 3-Deoxy-D-glycero-D-galacto-non-2-ulopyranosonate 9-phosphate. Phosphoenolpyruvate + D-Mannose 6-phosphate + H2O <=> 3-Deoxy-D-glycero-D-galacto-non-2-ulopyranosonate 9-phosphate + Orthophosphate (R11439, EC 2.5.1.132). Catalysed by sialic acid synthase: NANS.
* 3-Deoxy-D-glycero-D-galacto-non-2-ulopyranosonate => CMP-3-deoxy-D-glycero-D-galacto-non-2-ulopyranosonate. CTP + 3-Deoxy-D-glycero-D-galacto-non-2-ulopyranosonate <=> Diphosphate + CMP-3-deoxy-D-glycero-D-galacto-non-2-ulopyranosonate (R11441, EC 2.7.7.92). Catalysed by N-acylneuraminate/3-deoxy-D-glycero-D-galacto-nononate cytidylyltransferase: Csas.
* D-Mannose 1-phosphate <=> GDP-mannose. GTP + D-Mannose 1-phosphate <=> Diphosphate + GDP-mannose (R00885, EC 2.7.7.13). Catalysed by mannose-1-phosphate guanylyltransferase: Gmppa (101451850), Gmppb (101458722).
* N-Glycoloyl-neuraminate <=> CMP-N-glycoloylneuraminate. CTP + N-Glycoloyl-neuraminate <=> Diphosphate + CMP-N-glycoloylneuraminate (R04215, EC 2.7.7.43). Catalysed by N-acylneuraminate/3-deoxy-D-glycero-D-galacto-nononate cytidylyltransferase: Csas.
* Ferricytochrome b5 => Ferrocytochrome b5. NADH + 2 Ferricytochrome b5 <=> NAD+ + 2 Ferrocytochrome b5 + H+ (R00100, EC 1.6.2.2). Catalysed by cytochrome-b5 reductase: 101453049, 101455958, 101462318.
* N-Acetylneuraminate => N-Acetyl-D-mannosamine. N-Acetylneuraminate <=> N-Acetyl-D-mannosamine + Pyruvate (R01811, EC 4.1.3.3). Catalysed by N-acetylneuraminate lyase: 101456942, 101457136, 101457317.
* D-Glucose 1-phosphate <=> UDP-glucose. UTP + D-Glucose 1-phosphate <=> Diphosphate + UDP-glucose (R00289, EC 2.7.7.9). Catalysed by UTP--glucose-1-phosphate uridylyltransferase: UGP (101457374).
* N-Acetyl-alpha-D-glucosamine 1-phosphate => UDP-N-acetyl-alpha-D-glucosamine. UTP + N-Acetyl-alpha-D-glucosamine 1-phosphate <=> Diphosphate + UDP-N-acetyl-alpha-D-glucosamine (R00416, EC 2.7.7.23). Catalysed by UDP-N-acetylglucosamine/UDP-N-acetylgalactosamine diphosphorylase: mmy (101449323).

Modules complete in this genome
* GDP-L-Fuc biosynthesis, GDP-Man => GDP-L-Fuc (M01016)
